Organism: Paracoccus isoporae. Proteins placed by automatic annotation (unreviewed entries).

Sub-pathway: protoheme from protoporphyrin-IX
Step 1 of 1: protoporphyrin ferrochelatase (EC 4.98.1.1); coproporphyrin ferrochelatase (EC 4.99.1.9). Genes: hemH (SAMN05421538_106213, A0A1G7CW10)
  heme b + 2 H(+) = protoporphyrin IX + Fe(2+) [RHEA:22584]
  Fe-coproporphyrin III + 2 H(+) = coproporphyrin III + Fe(2+) [RHEA:49572]

Pathway: protoheme biosynthesis (porphyrin-containing compound metabolism) in Paracoccus isoporae.
